ABA biosynthesis and mediated signaling

Organism: Solanum lycopersicum
Source: Plant Reactome R-SLY-3899368

Inferred computationally, by protein orthology, from the curated rice pathway; names of forms and residue numbers follow that pathway's proteins.

Parent pathway: Hormone signaling, transport, and metabolism
Sub-pathways:
- Abscisic acid biosynthesis
- Abscisic acid (ABA) mediated signaling

Members (sub-pathways included) (20): ABI2, LOC101244003, LOC101246498, LOC101248778, LOC101250718, LOC101251432, LOC101252935, LOC101254297, LOC101254895, LOC101256903, LOC101258311, LOC101265524, LOC101266436, LOC101268620, NCED1, NCED2, PP2C-1, PP2C-2, Solyc01g009235.1, TAO2